Ribosome 50S subunit in Halovivax ruber XH-70

Genome GCF_000328525.1 (Euryarchaeota); 18 of 33 orthologous groups present.

- RplA, Ribosomal protein L1 (COG0081): HALRU_RS06770 (WP_007696842.1, 212 aa)
- RplB, Ribosomal protein L2 (COG0090): HALRU_RS09500 (WP_015301172.1, 240 aa)
- RplC, Ribosomal protein L3 (COG0087): HALRU_RS09515 (WP_015301175.1, 340 aa)
- RplD, Ribosomal protein L4 (COG0088): HALRU_RS09510 (WP_015301174.1, 250 aa)
- RplE, Ribosomal protein L5 (COG0094): HALRU_RS09450 (WP_015301165.1, 177 aa)
- RplF, Ribosomal protein L6P/L9E (COG0097): HALRU_RS09435 (WP_015301163.1, 178 aa)
- RplJ, Ribosomal protein L10 (COG0244): HALRU_RS06765 (WP_015300655.1, 346 aa)
- RplK, Ribosomal protein L11 (COG0080): HALRU_RS06780 (WP_015300657.1, 162 aa)
- RplM, Ribosomal protein L13 (COG0102): HALRU_RS08455 (WP_015300981.1, 149 aa)
- RplN, Ribosomal protein L14 (COG0093): HALRU_RS09465 (WP_007704216.1, 132 aa)
- RplO, Ribosomal protein L15 (COG0200): HALRU_RS09405 (WP_007704236.1, 161 aa)
- RplP, Ribosomal protein L16/L10AE (COG0197): HALRU_RS02125 (WP_015299774.1, 176 aa)
- RplR, Ribosomal protein L18 (COG0256): HALRU_RS09420 (WP_015301161.1, 183 aa)
- RplV, Ribosomal protein L22 (COG0091): HALRU_RS09490 (WP_015301171.1, 158 aa)
- RplW, Ribosomal protein L23 (COG0089): HALRU_RS09505 (WP_015301173.1, 84 aa)
- RplX, Ribosomal protein L24 (COG0198): HALRU_RS09460 (WP_015301167.1, 118 aa)
- RpmC, Ribosomal protein L29 (COG0255): HALRU_RS09480 (WP_015301169.1, 70 aa)
- RpmD, Ribosomal protein L30/L7E (COG1841): HALRU_RS09410 (WP_015301159.1, 155 aa)
Not found in this genome: RplI (COG0359), RplL (COG0222), RplQ (COG0203), RplS (COG0335), RplT (COG0292), RplU (COG0261), RplY (COG1825), RpmA (COG0211), RpmB (COG0227), RpmE (COG0254), RpmF (COG0333), RpmG (COG0267), RpmH (COG0230), RpmI (COG0291), RpmJ (COG0257)
